Siroheme biosynthesis in Rhodovulum steppense

Class: Porphyrin-containing compound metabolism. Proteins placed by automatic annotation (unreviewed entries).

Sub-pathway: sirohydrochlorin from precorrin-2
Step 1 of 1: precorrin-2 dehydrogenase (EC 1.3.1.76). Genes: EV216_11382 (A0A4R1YTE9)
  precorrin-2 + NAD(+) = sirohydrochlorin + NADH + 2 H(+) [RHEA:15613]

Not placed at a step:
Other members. Genes: EV216_104139 (A0A4V2R528)
